Organism: Glacieibacterium frigidum. Proteins placed by automatic annotation (unreviewed entries).

Sub-pathway: menaquinol from 1,4-dihydroxy-2-naphthoate
Step 2 of 2: demethylmenaquinone methyltransferase (EC 2.1.1.163); 2-methoxy-6-polyprenyl-1,4-benzoquinol methylase (EC 2.1.1.201). Genes: ubiE (FMM06_11785, A0A552U833)
  a 2-demethylmenaquinol + S-adenosyl-L-methionine = a menaquinol + S-adenosyl-L-homocysteine + H(+) [RHEA:42640]
  a 2-methoxy-6-(all-trans-polyprenyl)benzene-1,4-diol + S-adenosyl-L-methionine = a 5-methoxy-2-methyl-3-(all-trans-polyprenyl)benzene-1,4-diol + S-adenosyl-L-homocysteine + H(+) [RHEA:28286]

Pathway: menaquinone biosynthesis (quinol/quinone metabolism) in Glacieibacterium frigidum.
